MapMan bin: Protein modification > lipidation > glycophosphatidylinositol (GPI) anchor addition > GPI transamidase complex > component PIG-T
Species: Micromonas commoda
Database: MapMan bin assignment (PLAZA 5.0)
Identifier: 18.3.4.2.3
Parent bin: Protein modification > lipidation > glycophosphatidylinositol (GPI) anchor addition > GPI transamidase complex

Genes assigned to this bin (1):
- MCO05G006
